1,6-anhydro-N-acetylmuramate degradation in Paracidovorax konjaci

Class: Amino-sugar metabolism. Proteins placed by automatic annotation (unreviewed entries).

Member: anhydro-N-acetylmuramic acid kinase (EC 2.7.1.170). Genes: anmK (SAMN04489710_10296, A0A1I1SBV6)
  1,6-anhydro-N-acetyl-beta-muramate + ATP + H2O = N-acetyl-D-muramate 6-phosphate + ADP + H(+) [RHEA:24952]
